Protein glycosylation in Methanofollis formosanus

Class: Protein modification. Proteins placed by automatic annotation (unreviewed entries).

Other members. Genes: E2N92_07215 (A0A8G1A2I7)
